Organism: Spirodela polyrhiza
Source: MapMan bin assignment (PLAZA 5.0)

Genes assigned to this bin (1):
- Spipo24G0027700

MapMan bin: Protein translocation > nucleus > nucleocytoplasmic transport > Ran-activating protein (Ran-GAP)
Identifier: 23.5.1.4
Parent bin: Protein translocation > nucleus > nucleocytoplasmic transport
